# Selenocompound metabolism - Staphylococcus felis
KEGG pathway sfq00450
Organism: Staphylococcus felis (Prokaryotes > Bacteria > Bacilli > Staphylococcus)
The steps and any description are KEGG's general ones. This genome's genes are matched to them by orthology.
Only part of this genome's gene assignments is listed here.
Class: Metabolism > Metabolism of other amino acids

## Reactions
L-Selenocysteine => L-Alanine + Hydrogen selenide. L-Selenocysteine + Reduced acceptor <=> Hydrogen selenide + L-Alanine + Acceptor (R03599, EC 4.4.1.16). Catalysed by cysteine desulfurase / selenocysteine lyase: C7J90_06305.
Selenate => Adenylyl selenate. ATP + Selenate <=> Diphosphate + Adenylyl selenate (R04929, EC 2.7.7.4). Catalysed by sulfate adenylyltransferase: sat (C7J90_06395).
L-Selenocysteine => L-Selenocystathionine. O-Phosphorylhomoserine + L-Selenocysteine <=> L-Selenocystathionine + Orthophosphate (R04944, EC 2.5.1.48). Catalysed by cystathionine gamma-synthase: C7J90_02795.
L-Selenocystathionine => Selenohomocysteine. L-Selenocystathionine + H2O <=> Selenohomocysteine + Ammonia + Pyruvate (R04941, EC 4.4.1.13). Catalysed by cysteine-S-conjugate beta-lyase: C7J90_02800.
Selenohomocysteine => L-Selenomethionine. Selenohomocysteine + 5-Methyltetrahydropteroyltri-L-glutamate <=> L-Selenomethionine + Tetrahydropteroyltri-L-glutamate (R09365, EC 2.1.1.13, 2.1.1.14). Catalysed by 5-methyltetrahydropteroyltriglutamate--homocysteine methyltransferase: metE (C7J90_02810); methionine synthase / methylenetetrahydrofolate reductase (NADH): C7J90_02805.
L-Selenomethionine => Selenomethionyl-tRNA(Met). ATP + L-Selenomethionine + tRNA(Met) <=> AMP + Diphosphate + Selenomethionyl-tRNA(Met) (R04773, EC 6.1.1.10). Catalysed by methionyl-tRNA synthetase: C7J90_02295.
L-Selenocysteine => L-Selenocystathionine. O-Succinyl-L-homoserine + L-Selenocysteine <=> L-Selenocystathionine + Succinate (R04946, EC 2.5.1.48). Catalysed by cystathionine gamma-synthase: C7J90_02795.
Selenite => Hydrogen selenide. Hydrogen selenide + 3 NADP+ + 3 H2O <=> Selenite + 3 NADPH + 5 H+ (R03596, EC 1.8.1.9). Catalysed by thioredoxin reductase (NADPH): trxB (C7J90_00910).
Methylselenic acid => Methaneselenol. 2 NADPH + 2 H+ + Methylselenic acid <=> 2 NADP+ + 2 H2O + Methaneselenol (R09372, EC 1.8.1.9). Catalysed by thioredoxin reductase (NADPH): trxB.
